Organism: Allium sativum
Source: MapMan bin assignment (PLAZA 5.0)

Genes assigned to this bin (2):
- Asa3G00269
- Asa6G03831

MapMan bin: Protein modification > targeting peptide maturation > plastid > plastidial protease (EGY)
Identifier: 18.11.3.1
Parent bin: Protein modification > targeting peptide maturation > plastid
